Aromatic amino acid biosynthesis in Calothrix PCC 7507

Genome GCF_000316575.1 (Cyanobacteriota); 19 of 23 orthologous groups present.

- AroGA, 3-deoxy-D-arabino-heptulosonate 7-phosphate (DAHP) synthase (COG2876; EC 2.5.1.54): CAL7507_RS05110 (WP_042341191.1, 352 aa), CAL7507_RS20390 (WP_015130385.1, 290 aa)
- AroG1, 3-deoxy-D-arabino-heptulosonate 7-phosphate (DAHP) synthase (COG0722; EC 2.5.1.54): CAL7507_RS25015 (WP_015131274.1, 347 aa)
- AroB, 3-dehydroquinate synthetase (COG0337; EC 4.2.3.4): CAL7507_RS25145 (WP_015131300.1, 363 aa)
- AroQ, 3-dehydroquinate dehydratase (COG0757; EC 4.2.1.10): CAL7507_RS23080 (WP_015130900.1, 153 aa)
- AroE, Shikimate 5-dehydrogenase (COG0169; EC 1.1.1.25): CAL7507_RS28105 (WP_015131879.1, 301 aa)
- AroK, Shikimate kinase (COG0703; EC 2.7.1.71): CAL7507_RS14620 (WP_015129246.1, 176 aa)
- AroA, 5-enolpyruvylshikimate-3-phosphate synthase (COG0128; EC 2.5.1.19): CAL7507_RS27920 (WP_015131842.1, 426 aa)
- AroC, Chorismate synthase (COG0082; EC 4.2.3.5): CAL7507_RS24680 (WP_015131208.1, 362 aa)
- PheA, Chorismate mutase (COG1605; EC 5.4.99.5): CAL7507_RS30295 (WP_160166372.1, 239 aa)
- AroH, Chorismate mutase AroH (COG4401; EC 5.4.99.5): CAL7507_RS27720 (WP_042342555.1, 137 aa)
- PheA2, Prephenate dehydratase (COG0077; EC 4.2.1.51): CAL7507_RS14170 (WP_015129159.1, 288 aa)
- TyrA, Prephenate dehydrogenase (COG0287; EC 1.3.1.12): CAL7507_RS05135 (WP_015127375.1, 279 aa)
- TrpE, Anthranilate/para-aminobenzoate synthases component I (COG0147): CAL7507_RS08140 (WP_015127984.1, 504 aa), CAL7507_RS13320 (WP_015128993.1, 440 aa), CAL7507_RS27665 (WP_015131791.1, 472 aa)
- PabA, Anthranilate/para-aminobenzoate synthase component II (glutamine amidotransferase) (COG0512): CAL7507_RS28845 (WP_015132030.1, 199 aa)
- TrpD, Anthranilate phosphoribosyltransferase glycosyltransferase domain (COG0547; EC 2.4.2.18): CAL7507_RS05290 (WP_015127407.1, 367 aa), CAL7507_RS10070 (WP_015128359.1, 346 aa)
- TrpF, Phosphoribosylanthranilate isomerase (COG0135; EC 5.3.1.24): CAL7507_RS27175 (WP_042342543.1, 226 aa)
- TrpC, Indole-3-glycerol phosphate synthase (COG0134; EC 4.1.1.48): CAL7507_RS26585 (WP_015131588.1, 296 aa), CAL7507_RS27790 (WP_015131816.1, 290 aa)
- TrpA, Tryptophan synthase alpha chain (COG0159; EC 4.2.1.20): CAL7507_RS07340 (WP_015127816.1, 278 aa)
- TrpB, Tryptophan synthase beta chain (COG0133; EC 4.2.1.20): CAL7507_RS26465 (WP_015131564.1, 413 aa)
Not found in this genome: AroG2 (COG3200), AroD (COG0710), AroK2 (COG1685), TrpB2 (COG1350)
